Fatty acid biosynthesis in Caulobacter radicis

Class: Lipid metabolism. Proteins placed by automatic annotation (unreviewed entries).

Member: enoyl-[acyl-carrier-protein] reductase (NADH) (EC 1.3.1.9). Genes: DDF65_19490 (A0A2T9J158)
  a 2,3-saturated acyl-[ACP] + NAD(+) = a (2E)-enoyl-[ACP] + NADH + H(+) [RHEA:10240]
Member: beta-ketoacyl-[acyl-carrier-protein] synthase III (EC 2.3.1.180). Genes: fabH (DDF65_01960, A0A2T9JX57)
  malonyl-[ACP] + acetyl-CoA + H(+) = 3-oxobutanoyl-[ACP] + CO2 + CoA [RHEA:12080]
Member: 3-hydroxyacyl-[acyl-carrier-protein] dehydratase (EC 4.2.1.59); trans-2-decenoyl-[acyl-carrier-protein] isomerase (EC 5.3.3.14). Genes: fabA (DDF65_19500, A0A2T9JMZ4)
  a (3R)-hydroxyacyl-[ACP] = a (2E)-enoyl-[ACP] + H2O [RHEA:13097]
  (3R)-hydroxydecanoyl-[ACP] = (2E)-decenoyl-[ACP] + H2O [RHEA:41860]
  (2E)-decenoyl-[ACP] = (3Z)-decenoyl-[ACP] [RHEA:23568]
Member: 3-oxoacyl-[acyl-carrier-protein] reductase (EC 1.1.1.100). Genes: fabG (DDF65_03100, A0A2T9JW56)
  a (3R)-hydroxyacyl-[ACP] + NADP(+) = a 3-oxoacyl-[ACP] + NADPH + H(+) [RHEA:17397]
Member: beta-ketoacyl-[acyl-carrier-protein] synthase I (EC 2.3.1.41); beta-ketoacyl-[acyl-carrier-protein] synthase II (EC 2.3.1.179). Genes: fabF (DDF65_03090, A0A2T9JW62)
  a fatty acyl-[ACP] + malonyl-[ACP] + H(+) = a 3-oxoacyl-[ACP] + holo-[ACP] + CO2 [RHEA:22836]
  (9Z)-hexadecenoyl-[ACP] + malonyl-[ACP] + H(+) = 3-oxo-(11Z)-octadecenoyl-[ACP] + holo-[ACP] + CO2 [RHEA:55040]
Other members. Genes: DDF65_02760 (A0A2T9JW24), acpP (DDF65_03095, A0A2T9JZ13)
